A KEGG organism pathway
Organism: Phasianus colchicus (Ring-necked pheasant) (Eukaryotes > Animals > Birds > Galliformes)
Genes are placed on KEGG's reference pathway by orthology. The organism may not use every step.

## Interactions and regulation (reference wiring, genes placed by orthology)
* EGF activates EGFR.
* EGFR activates PLCG1/PLCG2/116227799 [PLCG1], 116233608 [STAT5B], CRK/CRKL and SHC1 group (SHC1, SHC2, SHC3, SHC4) by phosphorylation.
* EGFR activates SRC and GRB2.
* PLCG1/PLCG2/116227799 [PLCG1] is linked to CAMK2D group (CAMK2D, CAMK2B, CAMK2A, CAMK2G) via D-myo-Inositol 1,4,5-trisphosphate.
* PLCG1/PLCG2/116227799 [PLCG1] is linked to PRKCA/PRKCB via Diacylglycerol.
* SRC activates PTK2 by phosphorylation.
* CRK/CRKL activates ABL1/ABL2.
* SHC1 group activates GRB2.
* GRB2 activates SOS1/SOS2.
* SOS1/SOS2 activates HRAS/KRAS/NRAS.
* HRAS/KRAS/NRAS activates BRAF/RAF1.
* BRAF/RAF1 activates MAP2K1/MAP2K2 by phosphorylation.
* MAP2K1/MAP2K2 activates MAPK1 by phosphorylation.
* GRB2 activates GAB1.
* GAB1 activates PIK3CB group (PIK3CB, PIK3CD, PIK3CA, PIK3R2, PIK3R1, 116234220 [PIK3R1_2_3]).
* PIK3CB group is linked to AKT3/AKT1 via Phosphatidylinositol-3,4,5-trisphosphate.
* AKT3/AKT1 activates MTOR by phosphorylation.
* AKT3/AKT1 inhibits GSK3B, CDKN1B and CDKN1A/116235198 [CDKN1A] by phosphorylation.
* MTOR activates RPS6KB1/RPS6KB2 by phosphorylation.
* MTOR inhibits EIF4EBP1 by phosphorylation.
* EGFR activates PLCG1/PLCG2/116227799 [PLCG1], CBL/CBLB, 116233608 [STAT5B] and CRK/CRKL by phosphorylation.
* EGFR activates SRC and GRB2.
* EGFR acts indirectly on NCK2.
* NCK2 activates PAK1 group (PAK1, PAK2, PAK3, PAK4, PAK5, PAK6).
* PAK1 group acts indirectly on MAP2K4/MAP2K7.
* MAP2K4/MAP2K7 activates MAPK10/MAPK9/MAPK8 by phosphorylation.
* MAPK10/MAPK9/MAPK8 activates JUN by phosphorylation.
* TGFA activates EGFR.
* AREG activates EGFR.
* BTC activates EGFR and ERBB4.
* ERBB4 activates SHC1 group by phosphorylation.
* ERBB4 activates GRB2 and PIK3CB group.
* ERBB4 activates 116233608 [STAT5B] by phosphorylation.
* HBEGF activates EGFR and ERBB4.
* EREG activates EGFR and ERBB4.
* ERBB2 activates SHC1 group by phosphorylation.
* ERBB2 activates GRB2.
* NRG1 activates ERBB3 and ERBB4.
* ERBB3 activates PIK3CB group.
* NRG2 activates ERBB3 and ERBB4.
* The complex of ERBB3 + ERBB2 activates SHC1 group by phosphorylation.
* The complex of ERBB3 + ERBB2 activates GRB2.
* NRG3 activates ERBB4.
* NRG4 activates ERBB4.
* The complex of ERBB4 + ERBB2 activates SHC1 group by phosphorylation.
* The complex of ERBB4 + ERBB2 activates GRB2 and PIK3CB group.

## Genes
* EGF (116231267): pro-epidermal growth factor [K04357]
* TGFA (116231314): protransforming growth factor alpha [K08774]
* AREG (116231048): amphiregulin [K09782]
* EGFR (116232773): epidermal growth factor receptor isoform X1 [K04361; EC 2.7.10.1]
* ERBB2 (116233633): receptor tyrosine-protein kinase erbB-2 [K05083; EC 2.7.10.1]
* 116227799: 1-phosphatidylinositol 4,5-bisphosphate phosphodiesterase gamma-1-like [K01116; EC 3.1.4.11]
* PLCG1 (116235162): 1-phosphatidylinositol 4,5-bisphosphate phosphodiesterase gamma-1 isoform X1 [K01116; EC 3.1.4.11]
* PLCG2 (116243922): 1-phosphatidylinositol 4,5-bisphosphate phosphodiesterase gamma-2 [K05859; EC 3.1.4.11]
* CAMK2D (116231255): calcium/calmodulin-dependent protein kinase type II subunit delta isoform X1 [K04515; EC 2.7.11.17]
* CAMK2B (116231328): calcium/calmodulin-dependent protein kinase type II subunit beta isoform X1 [K04515; EC 2.7.11.17]
* CAMK2A (116232152): calcium/calmodulin-dependent protein kinase type II subunit alpha isoform X1 [K04515; EC 2.7.11.17]
* CAMK2G (116235083): calcium/calmodulin-dependent protein kinase type II subunit gamma isoform X1 [K04515; EC 2.7.11.17]
* PRKCA (116232465): protein kinase C alpha type [K02677; EC 2.7.11.13]
* PRKCB (116237359): protein kinase C beta type isoform X1 [K19662; EC 2.7.11.13]
* CBL (116233127): E3 ubiquitin-protein ligase CBL [K04707; EC 2.3.2.27]
* CBLB (116242368): E3 ubiquitin-protein ligase CBL-B isoform X1 [K22517; EC 2.3.2.27]
* 116233608: signal transducer and activator of transcription 5B isoform X1 [K11224]
* SRC (116228039): proto-oncogene tyrosine-protein kinase Src-like [K05704; EC 2.7.10.2]
* PTK2 (116227775): focal adhesion kinase 1 isoform X1 [K05725; EC 2.7.10.2]
* CRK (116228099): adapter molecule crk isoform X1 [K04438]
* CRKL (116228476): crk-like protein isoform X1 [K04438]
* ABL1 (116234254): tyrosine-protein kinase ABL1 isoform X1 [K06619; EC 2.7.10.2]
* ABL2 (116230437): tyrosine-protein kinase ABL2 isoform X1 [K08887; EC 2.7.10.2]
* NCK2 (116236513): cytoplasmic protein NCK2 [K19862]
* PAK1 (116233891): serine/threonine-protein kinase PAK 1 [K04409; EC 2.7.11.1]
* PAK2 (116231003): serine/threonine-protein kinase PAK 2 [K04410; EC 2.7.11.1]
* PAK3 (116229766): serine/threonine-protein kinase PAK 3 [K05733; EC 2.7.11.1]
* PAK4 (116237783): serine/threonine-protein kinase PAK 4 isoform X1 [K05734; EC 2.7.11.1]
* PAK5 (116231900): serine/threonine-protein kinase PAK 5 isoform X1 [K05736; EC 2.7.11.1]
* PAK6 (116237843): serine/threonine-protein kinase PAK 6 isoform X1 [K05735; EC 2.7.11.1]
* MAP2K4 (116235559): dual specificity mitogen-activated protein kinase kinase 4 isoform X1 [K04430; EC 2.7.12.2]
* MAP2K7 (116240373): dual specificity mitogen-activated protein kinase kinase 7 [K04431; EC 2.7.12.2]
* MAPK10 (116231100): mitogen-activated protein kinase 10 isoform X1 [K04440; EC 2.7.11.24]
* MAPK9 (116232182): mitogen-activated protein kinase 9 isoform X1 [K04440; EC 2.7.11.24]
* MAPK8 (116238149): mitogen-activated protein kinase 8 isoform X1 [K04440; EC 2.7.11.24]
* JUN (116235320): transcription factor AP-1 [K04448]
* BTC (116238032): probetacellulin [K09783]
* HBEGF (116237734): proheparin-binding EGF-like growth factor [K08523]
* EREG (116231047): proepiregulin [K09784]
* ERBB3 (116239283): receptor tyrosine-protein kinase erbB-3 [K05084; EC 2.7.10.1]
* NRG1 (116239296): pro-neuregulin-1, membrane-bound isoform isoform X1 [K05455]
* NRG2 (116237747): pro-neuregulin-2, membrane-bound isoform [K05456]
* ERBB4 (116235913): receptor tyrosine-protein kinase erbB-4 isoform X1 [K05085; EC 2.7.10.1]
* SHC1 (116237337): SHC-transforming protein 1 [K06279]
* SHC2 (116235831): SHC-transforming protein 2 [K17447]
* SHC3 (116236693): SHC-transforming protein 3 [K17448]
* SHC4 (116225316): SHC-transforming protein 4 isoform X1 [K17449]
* GRB2 (116232358): growth factor receptor-bound protein 2 [K04364]
* SOS1 (116231242): son of sevenless homolog 1 [K03099]
* SOS2 (116234585): son of sevenless homolog 2 isoform X1 [K03099]
* HRAS (116239023): GTPase HRas [K02833]
* KRAS (116231417): GTPase KRas isoform X1 [K07827]
* NRAS (116237002): GTPase NRas [K07828]
* BRAF (116226814): serine/threonine-protein kinase B-raf isoform X1 [K04365; EC 2.7.11.1]
* RAF1 (116238931): RAF proto-oncogene serine/threonine-protein kinase isoform X1 [K04366; EC 2.7.11.1]
* MAP2K1 (116225470): dual specificity mitogen-activated protein kinase kinase 1 [K04368; EC 2.7.12.2]
* MAP2K2 (116235833): dual specificity mitogen-activated protein kinase kinase 2 isoform X1 [K04369; EC 2.7.12.2]
* MAPK1 (116228725): mitogen-activated protein kinase 1 isoform X1 [K04371; EC 2.7.11.24]
* GAB1 (116226115): GRB2-associated-binding protein 1 isoform X1 [K09593]
* NRG3 (116234787): pro-neuregulin-3, membrane-bound isoform [K05457]
* NRG4 (116244584): pro-neuregulin-4, membrane-bound isoform [K05458]
* PIK3CB (116230949): phosphatidylinositol 4,5-bisphosphate 3-kinase catalytic subunit beta isoform [K00922; EC 2.7.1.153]
* PIK3CD (116242673): phosphatidylinositol 4,5-bisphosphate 3-kinase catalytic subunit delta isoform isoform X1 [K00922; EC 2.7.1.153]
* PIK3CA (116243400): phosphatidylinositol 4,5-bisphosphate 3-kinase catalytic subunit alpha isoform [K00922; EC 2.7.1.153]
* 116234220: phosphatidylinositol 3-kinase regulatory subunit gamma [K02649]
* PIK3R2 (116235709): phosphatidylinositol 3-kinase regulatory subunit beta isoform X1 [K02649]
* PIK3R1 (116239922): phosphatidylinositol 3-kinase regulatory subunit alpha isoform X1 [K02649]
* AKT3 (116228668): RAC-gamma serine/threonine-protein kinase [K04456; EC 2.7.11.1]
* AKT1 (116228799): RAC-alpha serine/threonine-protein kinase [K04456; EC 2.7.11.1]
* MTOR (116242610): serine/threonine-protein kinase mTOR [K07203; EC 2.7.11.1]
* RPS6KB1 (116227961): ribosomal protein S6 kinase beta-1 isoform X1 [K04688; EC 2.7.11.1]
* RPS6KB2 (116242909): ribosomal protein S6 kinase beta-2 [K04688; EC 2.7.11.1]
* EIF4EBP1 (116234537): eukaryotic translation initiation factor 4E-binding protein 1 [K07205]
* GSK3B (116242399): glycogen synthase kinase-3 beta [K03083; EC 2.7.11.26]
* CDKN1B (116235199): cyclin-dependent kinase inhibitor 1B isoform X1 [K06624]
* 116235198: cyclin-dependent kinase inhibitor 1-like [K06625]
* CDKN1A (116236924): cyclin-dependent kinase inhibitor 1 [K06625]

This pathway is ErbB signaling pathway - Phasianus colchicus (Ring-necked pheasant).
KEGG pathway pcoc04012
Class: Environmental Information Processing > Signal transduction

The ErbB family of receptor tyrosine kinases (RTKs) couples binding of extracellular growth factor ligands to intracellular signaling pathways regulating diverse biologic responses, including proliferation, differentiation, cell motility, and survival. Ligand binding to the four closely related members of this RTK family -epidermal growth factor receptor (EGFR, also known as ErbB-1 or HER1), ErbB-2 (HER2), ErbB-3 (HER3), and ErbB-4 (HER4)-induces the formation of receptor homo- and heterodimers and the activation of the intrinsic kinase domain, resulting in phosphorylation on specific tyrosine residues (pY) within the cytoplasmic tail. Signaling effectors containing binding pockets for pY-containing peptides are recruited to activated receptors and induce the various signaling pathways. The Shc- and/or Grb2-activated mitogen-activated protein kinase (MAPK) pathway is a common target downstream of all ErbB receptors. Similarly, the phosphatidylinositol-3-kinase (PI-3K) pathway is directly or indirectly activated by most ErbBs. Several cytoplasmic docking proteins appear to be recruited by specific ErbB receptors and less exploited by others. These include the adaptors Crk, Nck, the phospholipase C gamma (PLCgamma), the intracellular tyrosine kinase Src, or the Cbl E3 ubiquitin protein ligase.
